A KEGG organism pathway
Organism: Parabacteroides merdae (Prokaryotes > Bacteria > Bacteroidota > Parabacteroides)
Genes are placed on KEGG's reference pathway by orthology. The organism may not use every step.

Reaction sequence 1 (genes listed for only part of it):
1. Chorismate <=> Isochorismate (R01717, EC 5.4.4.2). Catalysed by isochorismate synthase: INE87_01126.
2. Isochorismate => 2-Succinyl-5-enolpyruvyl-6-hydroxy-3-cyclohexene-1-carboxylate. Isochorismate + 2-Oxoglutarate <=> 2-Succinyl-5-enolpyruvyl-6-hydroxy-3-cyclohexene-1-carboxylate + CO2 (R08165, EC 2.2.1.9). Catalysed by 2-succinyl-5-enolpyruvyl-6-hydroxy-3-cyclohexene-1-carboxylate synthase: menD (INE87_00260).
3. 2-Succinyl-5-enolpyruvyl-6-hydroxy-3-cyclohexene-1-carboxylate => (1R,6R)-6-Hydroxy-2-succinylcyclohexa-2,4-diene-1-carboxylate. Reaction R08166. No gene is listed for this step.
4. (1R,6R)-6-Hydroxy-2-succinylcyclohexa-2,4-diene-1-carboxylate => 2-Succinylbenzoate. 2-Succinylbenzoate + H2O <=> (1R,6R)-6-Hydroxy-2-succinylcyclohexa-2,4-diene-1-carboxylate (R04031, EC 4.2.1.113). Catalysed by o-succinylbenzoate synthase: INE87_00258.
5. 2-Succinylbenzoate => 2-Succinylbenzoyl-CoA. ATP + 2-Succinylbenzoate + CoA <=> AMP + Diphosphate + 2-Succinylbenzoyl-CoA (R04030, EC 6.2.1.26). Catalysed by o-succinylbenzoate---CoA ligase: INE87_00257.
6. 2-Succinylbenzoyl-CoA <=> 1,4-Dihydroxy-2-naphthoyl-CoA. 2-Succinylbenzoyl-CoA <=> 1,4-Dihydroxy-2-naphthoyl-CoA + H2O (R07263, EC 4.1.3.36). Catalysed by naphthoate synthase: menB (INE87_00259).
7. 1,4-Dihydroxy-2-naphthoyl-CoA => 1,4-Dihydroxy-2-naphthoate. Reaction R07262. No gene is listed for this step.
8. 1,4-Dihydroxy-2-naphthoate + all-trans-Polyprenyl diphosphate => Demethylmenaquinol. all-trans-Polyprenyl diphosphate + 1,4-Dihydroxy-2-naphthoate <=> Demethylmenaquinol + Diphosphate + CO2 (R10757, EC 2.5.1.74). Catalysed by 1,4-dihydroxy-2-naphthoate polyprenyltransferase: menA (INE87_01464).
9. Demethylmenaquinol => Menaquinol. Demethylmenaquinol + S-Adenosyl-L-methionine <=> Menaquinol + S-Adenosyl-L-homocysteine (R09736, EC 2.1.1.163). Catalysed by demethylmenaquinone methyltransferase / 2-methoxy-6-polyprenyl-1,4-benzoquinol methylase: ubiE (INE87_03839).

Further reactions:
2-Methoxy-6-all-trans-polyprenyl-1,4-benzoquinol => 5-Methoxy-2-methyl-3-(all-trans-polyprenyl)benzene-1,4-diol. S-Adenosyl-L-methionine + 2-Methoxy-6-all-trans-polyprenyl-1,4-benzoquinol <=> S-Adenosyl-L-homocysteine + 5-Methoxy-2-methyl-3-(all-trans-polyprenyl)benzene-1,4-diol (R09737, EC 2.1.1.201). Catalysed by demethylmenaquinone methyltransferase / 2-methoxy-6-polyprenyl-1,4-benzoquinol methylase: ubiE.
2-Polyprenyl-6-methoxy-1,4-benzoquinone + S-Adenosyl-L-methionine <=> 2-Polyprenyl-3-methyl-6-methoxy-1,4-benzoquinone + S-Adenosyl-L-homocysteine (R08774). Catalysed by demethylmenaquinone methyltransferase / 2-methoxy-6-polyprenyl-1,4-benzoquinol methylase: ubiE.

This pathway is Ubiquinone and other terpenoid-quinone biosynthesis - Parabacteroides merdae.
KEGG pathway pmer00130
Class: Metabolism > Metabolism of cofactors and vitamins
